TCA cycle in Pontibacter ummariensis NKM1
Subsystem of EMBL GEMs Pontibacter ummariensis NKM1, a genome-scale metabolic model of Pontibacter ummariensis NKM1. It holds 3 reactions and 5 genes.
The model file names no subsystems; reactions are grouped by the subsystem or pathway that their identifiers have in BiGG, VMH, KEGG or MetaCyc, so a group may be only a fragment of its pathway.

- ATP + Bicarbonate + Pyruvate → ADP + H+ + Oxaloacetate + Phosphate in the cytosol. Pyruvate carboxylase (EC 6.4.1.1), encoded by WP_089317136.1.
- Nicotinamide adenine dinucleotide + Dihydrolipoamide → H+ + Nicotinamide adenine dinucleotide - reduced + Lipoamide in the cytosol. Pyruvate dehydrogenase (dihydrolipoamide dehydrogenase) reversible (EC 1.8.1.4), encoded by WP_089318266.1 or WP_089320836.1 or WP_089321284.1.
- 2-Oxoglutarate + H+ + Lipoamide ⇌ CO2 + S Succinyldihydrolipoamide in the cytosol. Oxoglutarate dehydrogenase (lipoamide) (EC 1.2.4.2), encoded by WP_089321286.1.